Organism: Hyphobacterium CCMP332, genome GCF_014323565.1 (Alphaproteobacteria); 4 of 6 orthologous groups of one pathway present.

- GdhA, Glutamate dehydrogenase (COG0334; EC 1.4.1.2;EC 1.4.1.4): HXX25_RS07215 (WP_187165271.1, 356 aa)
  L-glutamate + NAD(+) + H2O = 2-oxoglutarate + NH4(+) + NADH + H(+); L-glutamate + NADP(+) + H2O = 2-oxoglutarate + NH4(+) + NADPH + H(+)
- GlnA, Glutamine synthetase (COG0174; EC 6.3.1.2): HXX25_RS04185 (WP_187167261.1, 467 aa)
  L-glutamate + NH4(+) + ATP = L-glutamine + ADP + phosphate + H(+)
- GltB2, Glutamate synthase domain 2 (COG0069; EC 1.4.1.13): HXX25_RS11410 (WP_187166032.1, 507 aa)
  2 L-glutamate + NADP(+) = L-glutamine + 2-oxoglutarate + NADPH + H(+)
- GltD, NADPH-dependent glutamate synthase small chain (COG0493; EC 1.4.1.13): HXX25_RS05400 (WP_233346902.1, 603 aa)
  2 L-glutamate + NADP(+) = L-glutamine + 2-oxoglutarate + NADPH + H(+)
Not found in this genome: GltB1 (COG0067), GltB3 (COG0070)

Pathway or system: Glutamine biosynthesis.
